One subsystem of 2663847.3 (emmamglass/ProbioticsAndWomensHealth), a genome-scale metabolic model of Arsenicicoccus cauae: 4 reactions and 6 genes.
The model file names no subsystems; reactions are grouped by the subsystem or pathway that their identifiers have in BiGG, VMH, KEGG or MetaCyc, so a group may be only a fragment of its pathway.
Identifiers like acry:AC20117_01625 are KEGG genes, often of other species, which seem to stand in for this genome's matching genes.

1. 3-methylcrotonyl-CoA:acetyl-CoA C-acyltransferase, EC 2.3.1.-, 2.3.1.16
   5-Methyl-3-oxo-4-hexenoyl-CoA + CoA <=> Dimethylacryloyl-CoA + Acetyl-CoA  (cytosol)
   Genes: acry:AC20117_01625 or jli:EXU32_11230 or hdi:HDIA_0301

2. 7-methyl-3-oxo-6-octenoyl-CoA:acetyl-CoA C-acyltransferase, EC 2.3.1.-, 2.3.1.16
   7-Methyl-3-oxo-6-octenoyl-CoA + CoA <=> 5-Methylhex-4-enoyl-CoA + Acetyl-CoA  (cytosol)
   Genes: acry:AC20117_01625 or jli:EXU32_11230 or hdi:HDIA_0301

3. 3-Hydroxy-3-(4-Methylpent-3-En-1-Yl)Glutaryl-Coa Acetate-Lyase (7-Methyl-3-Oxooct-6-Enoyl-Coa-Forming), EC 4.1.3.26, 4.1.3.4
   3-Hydroxy-3-(4-methylpent-3-en-1-yl)glutaryl-CoA <=> 7-Methyl-3-oxo-6-octenoyl-CoA + Acetate  (cytosol)
   Genes: ars:ADJ73_00910

4. 3-hydroxy-5-methylhex-4-enoyl-CoA hydro-lyase, EC 4.2.1.-, 4.2.1.17
   (2E)-5-Methylhexa-2,4-dienoyl-CoA + H2O <=> 3-Hydroxy-5-methylhex-4-enoyl-CoA  (cytosol)
   Genes: ars:ADJ73_09305 or ars:ADJ73_08855

Genes: acry:AC20117_01625, jli:EXU32_11230, hdi:HDIA_0301, ars:ADJ73_00910, ars:ADJ73_09305, ars:ADJ73_08855

Subsystem: Geraniol degradation